UMP biosynthesis via salvage pathway in Pseudorhodobacter turbinis

Class: Pyrimidine metabolism. Proteins placed by automatic annotation (unreviewed entries).

Sub-pathway: UMP from uracil
Step 1 of 1: uracil phosphoribosyltransferase (EC 2.4.2.9). Genes: upp (EOK75_19995, A0A4P8EM80)
  UMP + diphosphate = 5-phospho-alpha-D-ribose 1-diphosphate + uracil [RHEA:13017]
